Tricarboxylic acid cycle in Microbacterium oxydans

Class: Carbohydrate metabolism. Proteins placed by automatic annotation (unreviewed entries).

Sub-pathway: succinyl-CoA from 2-oxoglutarate (dehydrogenase route)
Step 1 of 1: dihydrolipoyllysine-residue succinyltransferase (EC 2.3.1.61); oxoglutarate dehydrogenase (succinyl-transferring) (EC 1.2.4.2). Genes: kgd (RS83_03429, A0A0F0L5D9)
  N(6)-[(R)-dihydrolipoyl]-L-lysyl-[protein] + succinyl-CoA = N(6)-[(R)-S(8)-succinyldihydrolipoyl]-L-lysyl-[protein] + CoA [RHEA:15213]
  N(6)-[(R)-lipoyl]-L-lysyl-[protein] + 2-oxoglutarate + H(+) = N(6)-[(R)-S(8)-succinyldihydrolipoyl]-L-lysyl-[protein] + CO2 [RHEA:12188]

Sub-pathway: succinate from succinyl-CoA (ligase route)
Step 1 of 1: succinate--CoA ligase (ADP-forming) (EC 6.2.1.5); succinate--CoA ligase (GDP-forming) (EC 6.2.1.4). Genes: sucC (RS83_02007, A0A0F0L855), sucD (RS83_02008, A0A0F0L8B6)
  succinate + ATP + CoA = succinyl-CoA + ADP + phosphate [RHEA:17661]
  GTP + succinate + CoA = succinyl-CoA + GDP + phosphate [RHEA:22120]

Sub-pathway: fumarate from succinate (eukaryal route)
Step 1 of 1: succinate dehydrogenase (EC 1.3.5.1). Genes: sdhA_2 (RS83_02418, A0A0F0LBK4)
  a quinone + succinate = fumarate + a quinol [RHEA:40523]

Sub-pathway: (S)-malate from fumarate
Step 1 of 1: fumarate hydratase (EC 4.2.1.2). Genes: fumC (RS83_03606, A0A0F0L5S7)
  (S)-malate = fumarate + H2O [RHEA:12460]

Sub-pathway: oxaloacetate from (S)-malate (quinone route)
Step 1 of 1: malate dehydrogenase (quinone) (EC 1.1.5.4). Genes: mqo (RS83_02124, A0A0F0LAP1)
  (S)-malate + a quinone = a quinol + oxaloacetate [RHEA:46012]

Sub-pathway: isocitrate from oxaloacetate
Step 1 of 2: citrate synthase (unknown stereospecificity) (EC 2.3.3.16); citrate (Si)-synthase (EC 2.3.3.1). Genes: gltA2 (RS83_03542, A0A0F0L6Z9), gltA (RS83_00400, A0A0F0LGX2)
  oxaloacetate + acetyl-CoA + H2O = citrate + CoA + H(+) [RHEA:16845]
Step 2 of 2: aconitate hydratase (EC 4.2.1.3). Genes: acnA (RS83_02893, A0A0F0L3U4)
  citrate = D-threo-isocitrate [RHEA:10336]
